One subsystem of 16bestgem Chordaria linearis, a genome-scale metabolic model of Chordaria linearis: 5 reactions and 9 genes.

1. Carbon-dioxide:L-glutamine amido-ligase (ADP-forming,
   2 ATP + L-glutamine + hydrogencarbonate + H2O → L-glutamate + carbamoyl phosphate + 2 ADP + phosphate + 2 H+  (cytosol)
   Genes: (C_linearis_contig34_8858_1) or (C_linearis_contig24_6071_1) or (C_linearis_contig2_4762_1) or (C_linearis_contig67_14033_1) or (C_linearis_contig7_14622_1) or (C_linearis_contig88_16386_1 and C_linearis_contig51_11967_1)

2. Carbamoyl-phosphate:L-aspartate carbamoyltransferase
   L-aspartate + carbamoyl phosphate ⇌ H+ + N-carbamoyl-L-aspartate + phosphate  (cytosol)
   Genes: (C_linearis_contig67_14033_1) or (C_linearis_contig24_6071_1) or (C_linearis_contig7_14622_1)

3. (S)-Dihydroorotate amidohydrolase
   (S)-dihydroorotate + H2O ⇌ H+ + N-carbamoyl-L-aspartate  (cytosol)
   Genes: (C_linearis_contig67_14033_1) or (C_linearis_contig7_14622_1) or (C_linearis_contig9_16542_1) or (C_linearis_contig24_6071_1)

4. Orotidine-5'-phosphate:pyrophosphate phosphoribosyltransferase
   orotidine 5'-phosphate + diphosphate ⇌ 5-phospho-α-D-ribose 1-diphosphate + orotate  (cytosol)
   Genes: C_linearis_contig98_17129_1

5. Orotidine-5'-phosphate carboxy-lyase
   orotidine 5'-phosphate + H+ → CO2 + UMP  (cytosol)
   Genes: C_linearis_contig98_17129_1

Genes: C_linearis_contig67_14033_1, C_linearis_contig24_6071_1, C_linearis_contig7_14622_1, C_linearis_contig34_8858_1, C_linearis_contig2_4762_1, C_linearis_contig88_16386_1, C_linearis_contig51_11967_1, C_linearis_contig9_16542_1, C_linearis_contig98_17129_1

Subsystem: UMP biosynthesis III